EMBL GEMs Niabella drilacis DSM 25811: Glycine and Serine Metabolism
Organism: Niabella drilacis DSM 25811
9 reactions and 12 genes.
The model file names no subsystems; reactions are grouped by the subsystem or pathway that their identifiers have in BiGG, VMH, KEGG or MetaCyc, so a group may be only a fragment of its pathway.

reaction | equation | compartment | EC | gene rule | PMID
D-serine dehydrogenase | Nicotinamide adenine dinucleotide phosphate + D-Serine ⇌ 2-Aminomalonate semialdehyde + H+ + Nicotinamide adenine dinucleotide phosphate - reduced | cytosol | - | WP_090390682.1 | -
L-serine dehydrogenase | Nicotinamide adenine dinucleotide phosphate + L-Serine ⇌ 2-Aminomalonate semialdehyde + H+ + Nicotinamide adenine dinucleotide phosphate - reduced | cytosol | 1.1.1.276 | WP_090388091.1 or WP_090390682.1 | -
Glycerate kinase | ATP + (R)-Glycerate → D-Glycerate 2-phosphate + ADP + H+ | cytosol | 2.7.1.31 | WP_090388295.1 | -
Phosphoglycerate dehydrogenase | 3-Phospho-D-glycerate + Nicotinamide adenine dinucleotide → 3-Phosphohydroxypyruvate + H+ + Nicotinamide adenine dinucleotide - reduced | cytosol | 1.1.1.95 | WP_090388004.1 or WP_090392100.1 or WP_090392250.1 | -
Phosphoserine transaminase | 3-Phosphohydroxypyruvate + L-Glutamate → 2-Oxoglutarate + O-Phospho-L-serine | cytosol | 2.6.1.52 | WP_090391735.1 | -
Phosphoserine phosphatase (L-serine) | H2O + O-Phospho-L-serine → Phosphate + L-Serine | cytosol | 3.1.3.3 | - | -
Glycine hydroxymethyltransferase, reversible | L-Serine + 5,6,7,8-Tetrahydrofolate ⇌ Glycine + H2O + 5,10-Methylenetetrahydrofolate | cytosol | 2.1.2.1 | WP_090390363.1 | -
Glycine C-acetyltransferase | Acetyl-CoA + Glycine ⇌ L-2-Amino-3-oxobutanoate + Coenzyme A | cytosol | 2.3.1.37 | WP_090389991.1 or WP_090392841.1 | -
L-serine deaminase | L-Serine → Ammonium + Pyruvate | cytosol | 4.3.1.19 | WP_090390551.1 or WP_090392246.1 | -